Organism: Eucalyptus grandis
Source: MapMan bin assignment (MapMan 3, Phytozome 201)

Genes assigned to this bin (8):
EUGRSUZ_H01417, EUGRSUZ_H01447, EUGRSUZ_H01451, LOC104432853, LOC104443925, LOC104453195, LOC104456964, XM_030631235.1

MapMan bin: amino acid metabolism > degradation > branched chain group > leucine
Identifier: 13.2.4.4
Parent bin: amino acid metabolism > degradation > branched chain group
